1202713.3 (emmamglass/ProbioticsAndWomensHealth): Transport
Organism: Paenalcaligenes suwonensis
36 reactions.
The model file names no subsystems; reactions are grouped by the subsystem or pathway that their identifiers have in BiGG, VMH, KEGG or MetaCyc, so a group may be only a fragment of its pathway.

1. Light_rxn_2
   3 Phosphate [extracellular] + 14 H+ [extracellular] + 3 ADP [cytosol] <-> 3 H2O [cytosol] + 3 ATP [cytosol] + 11 H+ [cytosol]

2. Abc-Type Manganese Permease Complex, EC 3.6.3.35, 3.A.1.15.-, 7.2.2.c
   Mn2+ [extracellular] + H2O [extracellular] + ATP [cytosol] <-> Mn2+ [cytosol] + ADP [cytosol] + Phosphate [cytosol] + H+ [cytosol]

3. sulfate transport via sodium symport
   Sulfate [extracellular] + 2 Na+ [extracellular] <-> 2 Na+ [cytosol] + Sulfate [cytosol]

4. Pyridoxine active transporter
   Pyridoxol [extracellular] + H2O [cytosol] + ATP [cytosol] -> ADP [cytosol] + Phosphate [cytosol] + H+ [cytosol] + Pyridoxol [cytosol]

5. Light_rxn_1
   2 NADPH [cytosol] + O2 [cytosol] + 14 H+ [cytosol] -> 2 H2O [extracellular] + 2 NADP [cytosol] + 12 H+ [extracellular]

6. Cotransport of L-methionine and H+
   2 L-Methionine [extracellular] + 2 H+ [extracellular] <-> 2 L-Methionine [cytosol] + 2 H+ [cytosol]

7. Cotransport of L-histidine and H+
   2 L-Histidine [extracellular] + 2 H+ [extracellular] <-> 2 H+ [cytosol] + 2 L-Histidine [cytosol]

8. Nonpolar-Amino-Acid-Transporting Atpase, EC 3.6.3.22
   L-Valine [extracellular] + H2O [extracellular] + ATP [cytosol] -> ADP [cytosol] + Phosphate [cytosol] + H+ [cytosol] + L-Valine [cytosol]

9. Mg2+-Importing Atpase, EC 3.6.3.2, 7.2.2.m
   Mg [extracellular] + H2O [extracellular] + ATP [cytosol] -> ADP [cytosol] + Phosphate [cytosol] + H+ [cytosol] + Mg [cytosol]

10. Nonpolar-Amino-Acid-Transporting Atpase, EC 3.6.3.22
   L-Tryptophan [extracellular] + H2O [extracellular] + ATP [cytosol] -> ADP [cytosol] + Phosphate [cytosol] + L-Tryptophan [cytosol] + H+ [cytosol]

11. Folate Transport (Plasma Membrane)
   Folate [extracellular] <-> Folate [cytosol]

12. Trans-Rxnavi-26458.Ce.Brachyexp.Adenosine_Adenosine
   Adenosine [extracellular] <-> Adenosine [cytosol]

13. Rxnbwi-115367.Ce
   Co2+ [extracellular] + H2O [extracellular] + ATP [cytosol] <-> ADP [cytosol] + Phosphate [cytosol] + H+ [cytosol] + Co2+ [cytosol]

14. Thiamine Transport Via Abc System, EC 7.6.2.p
   Thiamin [extracellular] + H2O [extracellular] + ATP [cytosol] -> ADP [cytosol] + Phosphate [cytosol] + H+ [cytosol] + Thiamin [cytosol]

15. Phosphate-Transporting Atpase, EC 3.6.3.27, 3.A.1.7.-, 7.3.2.1
   H2O [extracellular] + Phosphate [extracellular] + ATP [cytosol] -> ADP [cytosol] + 2 Phosphate [cytosol] + H+ [cytosol]

16. Chloride/Proton Antiport
   2 Cl- [extracellular] + H+ [extracellular] <-> H+ [cytosol] + 2 Cl- [cytosol]

17. Biotin ABC transporter
   BIOT [extracellular] + H2O [extracellular] + ATP [cytosol] -> ADP [cytosol] + Phosphate [cytosol] + H+ [cytosol] + BIOT [cytosol]

18. Cotransport of L-leucine and H+
   2 H+ [extracellular] + 2 L-Leucine [extracellular] <-> 2 H+ [cytosol] + 2 L-Leucine [cytosol]

19. ATP phosphohydrolase (polar-amino-acid-importing), EC 3.6.3.21
   H2O [extracellular] + ATP [cytosol] + L-Tyrosine [extracellular] -> ADP [cytosol] + Phosphate [cytosol] + H+ [cytosol] + L-Tyrosine [cytosol]

20. Cotransport of L-phenylalanine and H+
   2 L-Phenylalanine [extracellular] + 2 H+ [extracellular] <-> 2 L-Phenylalanine [cytosol] + 2 H+ [cytosol]

21. calcium efflux  via ABC system, EC 3.6.3.-, 3.6.3.8, 7.2.2.h
   H2O [extracellular] + ATP [cytosol] + Ca2+ [extracellular] <-> ADP [cytosol] + Phosphate [cytosol] + Ca2+ [cytosol] + H+ [cytosol]

22. Riboflavin permease
   Riboflavin [extracellular] <-> Riboflavin [cytosol]

23. Nicotinamide Transport
   Nicotinamide [extracellular] <-> Nicotinamide [cytosol]

24. Asparagine/Na+ symporter
   L-Asparagine [extracellular] + Na+ [extracellular] <-> L-Asparagine [cytosol] + Na+ [cytosol]

25. Cotransport of L-cysteine and H+
   2 H+ [extracellular] + 2 L-Cysteine [extracellular] <-> 2 H+ [cytosol] + 2 L-Cysteine [cytosol]

26. Aspartate:Na+ symporter
   L-Aspartate [extracellular] + Na+ [extracellular] <-> L-Aspartate [cytosol] + Na+ [cytosol]

27. Cotransport of L-alanine and H+
   2 L-Alanine [extracellular] + 2 H+ [extracellular] <-> 2 L-Alanine [cytosol] + 2 H+ [cytosol]

28. Phosphate Transport In/Out Via Three Na+ Symporter, EC 2.A.58.-.-
   Phosphate [extracellular] + 3 Na+ [extracellular] <-> Phosphate [cytosol] + 3 Na+ [cytosol]

29. L-Isoleucine Transport In Via Sodium Symport
   L-Isoleucine [extracellular] + Na+ [extracellular] <-> L-Isoleucine [cytosol] + Na+ [cytosol]

30. TRANS-RXN-122.cp
   L-Glutamate [extracellular] + 2 Na+ [extracellular] <-> L-Glutamate [cytosol] + 2 Na+ [cytosol]

31. Cotransport of L-glycine and H+
   2 Glycine [extracellular] + 2 H+ [extracellular] <-> 2 Glycine [cytosol] + 2 H+ [cytosol]

32. L-lysine transport in via proton symport (periplasm)
   L-Lysine [extracellular] + H+ [extracellular] <-> L-Lysine [cytosol] + H+ [cytosol]

33. Na+/Proline-L Symporter
   L-Proline [extracellular] + Na+ [extracellular] <-> L-Proline [cytosol] + Na+ [cytosol]

34. L-threonine  via sodium symport (periplasm)
   L-Threonine [extracellular] + Na+ [extracellular] <-> L-Threonine [cytosol] + Na+ [cytosol]

35. Cotransport of L-serine and H+
   2 L-Serine [extracellular] + 2 H+ [extracellular] <-> 2 L-Serine [cytosol] + 2 H+ [cytosol]

36. sodium independent glutamine/arginine exchange
   L-Arginine [extracellular] + L-Glutamine [extracellular] <-> L-Arginine [cytosol] + L-Glutamine [cytosol]